Mismatch repair - Mycolicibacterium farcinogenes
KEGG pathway mfg03430
Organism: Mycolicibacterium farcinogenes (Prokaryotes > Bacteria > Actinomycetota > Mycolicibacterium)
Projected from a reference pathway through KEGG orthologs, so not all of it need apply to this organism.
Class: Genetic Information Processing > Replication and repair

## Genes
pcrA (K6L26_07605): DNA helicase PcrA [K03657; EC 5.6.2.4]
K6L26_22650: ATP-dependent DNA helicase UvrD2 [K03657; EC 5.6.2.4]
K6L26_22720: ATP-dependent helicase [K03657; EC 5.6.2.4]
xseA (K6L26_09080): exodeoxyribonuclease VII large subunit [K03601; EC 3.1.11.6]
K6L26_09075: exodeoxyribonuclease VII small subunit [K03602; EC 3.1.11.6]
K6L26_01485: single-stranded DNA-binding protein [K03111]
K6L26_11830: single-stranded DNA-binding protein [K03111]
dnaE (K6L26_17560): DNA polymerase III subunit alpha [K02337; EC 2.7.7.7]
dnaN (K6L26_01255): DNA polymerase III subunit beta [K02338; EC 2.7.7.7]
K6L26_03740: DNA polymerase III subunits gamma/tau [K02343; EC 2.7.7.7]
holA (K6L26_12280): DNA polymerase III subunit delta [K02340; EC 2.7.7.7]
K6L26_04615: DNA polymerase III subunit delta' [K02341; EC 2.7.7.7]
K6L26_03795: DEDDh family exonuclease [K02342; EC 2.7.7.7]
K6L26_13480: DEDD exonuclease domain-containing protein [K02342; EC 2.7.7.7]
ligA (K6L26_20985): NAD-dependent DNA ligase LigA [K01972; EC 6.5.1.2]
K6L26_31090: hypothetical protein [K06223; EC 2.1.1.72]
